Signaling by NTRK3 (TRKC)

Organism: Rattus norvegicus
Source: Reactome R-RNO-9034015; GO: neurotrophin TRK receptor signaling pathway (GO:0048011)

Inferred computationally, by protein orthology, from the curated human pathway; names of forms and residue numbers follow that pathway's proteins.

Part of: Signaling by NTRKs
Contains the pathways:
- Activated NTRK3 signals through PLCG1
- Activated NTRK3 signals through PI3K
- NTF3 activates NTRK3 signaling

References, PMID: 11751416, 25385546, 29162704, 17686986, 9078261, 8621434, 8752100, 1653651, 17991742, 14668342, 12173038, 17967490, 21262467, 9856458, 7961713, 19573017, 12532410, 24034695, 27654855, 11520916, 25196463, 24491805, 10486198

Members (sub-pathways included) (4): Ntf3, Ntrk3, Plcg1, Src